# Alcoholism - Vicugna pacos (alpaca)
KEGG pathway vpc05034
Organism: Vicugna pacos (alpaca) (Eukaryotes > Animals > Mammals > Artiodactyla)
Derived from the reference map by orthology, which does not show that the pathway is active here.
Class: Human Diseases > Substance dependence

Alcoholism, also called dependence on alcohol (ethanol), is a chronic relapsing disorder that is progressive and has serious detrimental health outcomes. As one of the primary mediators of the rewarding effects of alcohol, dopaminergic ventral tegmental area (VTA) projections to the nucleus accumbens (NAc) have been identified. Acute exposure to alcohol stimulates dopamine release into the NAc, which activates D1 receptors, stimulating PKA signaling and subsequent CREB-mediated gene expression, whereas chronic alcohol exposure leads to an adaptive downregulation of this pathway, in particular of CREB function. The decreased CREB function in the NAc may promote the intake of drugs of abuse to achieve an increase in reward and thus may be involved in the regulation of positive affective states of addiction. PKA signaling also affects NMDA receptor activity and may play an important role in neuroadaptation in response to chronic alcohol exposure.

Interactions and regulation (reference wiring, genes placed by orthology)
- Ethanol inhibits GRIN1 group (GRIN1, GRIN2A, GRIN2B, GRIN2C, GRIN2D, GRIN3A, GRIN3B).
- HDAC1 group (HDAC1, HDAC2, HDAC3, HDAC4, HDAC5, HDAC6, HDAC7, HDAC8, HDAC9, HDAC10, HDAC11) binds the complex of H2AB1 group (H2AB1, H2AZ1, MACROH2A1, H2AZ2, H2AC20, H2AC1, H2AC21, MACROH2A2, H2AJ, H2AC25, H2AC4, 102528575 [H2A], 102531117 [H2A], 102532266 [H2A], 102533078 [H2A], 102533785 [H2A], 102534827 [H2A], 102537018 [H2A], 102538593 [H2A], 102538847 [H2A], 102539566 [H2A], 102543965 [H2A], 107032866 [H2A], 107035023 [H2A], 107035107 [H2A], 116284404 [H2A]) + H2BK1 group (H2BK1, H2BC21, H2BC26, 102527798 [H2B], 102528058 [H2B], 102532520 [H2B], 102533559 [H2B], 102533814 [H2B], 102534331 [H2B], 102536561 [H2B], 102537796 [H2B], 102539294 [H2B], 102539536 [H2B], 102540062 [H2B], 102540800 [H2B], 102545543 [H2B], 116279262 [H2B]).
- HAT1 binds the complex of H4C2/102532586 [H4]/102534079 [H4] + H3-3A group (H3-3A, H3-3B, H4C1, H3C2, H3-4, 102527239 [H3], 102532015 [H3], 102536319 [H3]).
- Dopamine activates DRD2 and DRD1.
- DRD2 activates GNAI3 group (GNAI3, GNAI2, GNAI1, GNAO1, GNB1, GNB2, GNB3, GNB4, GNB5, GNG2, GNG3, GNG4, GNG5, GNG10, GNG11, GNG12, GNG14, GNG13, GNGT1, GNGT2).
- GNAI3 group activates ADCY5.
- ADCY5 activates 3',5'-Cyclic AMP.
- 3',5'-Cyclic AMP activates PRKACB/PRKACA.
- PRKACB/PRKACA activates CREB1 group (CREB1, ATF2, ATF4, CREB3L3, CREB3L4, CREB3L1, CREB3, CREB3L2, CREB5, ATF6B) by phosphorylation.
- CREB1 group induces expression of CRH, NPY and BDNF.
- BDNF activates NTRK2.
- DRD1 activates GNAS/102533381 [GNAS].
- GNAS/102533381 [GNAS] activates ADCY5.
- Ethanol inhibits SLC29A3/SLC29A1/SLC29A2.
- Adenosine activates ADORA2A/ADORA2B.
- ADORA2A/ADORA2B activates GNAS/102533381 [GNAS].
- SOS2/SOS1 activates HRAS/KRAS/NRAS.
- HRAS/KRAS/NRAS activates ARAF/BRAF/RAF1.
- ARAF/BRAF/RAF1 activates MAP2K1 by phosphorylation.
- MAP2K1 activates MAPK1/MAPK3 by phosphorylation.
- MAPK1/MAPK3 indirectly induces expression of PDYN.
- CALM2 group (CALM2, CALM3, CALM1, CALML5, CALML4, 102532310 [CALM]) activates CAMKK1/CAMKK2 and HRAS/KRAS/NRAS.
- MAPK1/MAPK3 indirectly activates CREB1 group.
- CREB1 group induces expression of FOSB.
- CAMKK1/CAMKK2 activates CAMK4.
- CAMK4 activates CREB1 group by phosphorylation.
- PPP1CB/PPP1CC/PPP1CA inhibits GRIN1 group by dephosphorylation.
- PKIA inhibits PRKACB/PRKACA.
- PRKACB/PRKACA activates GRIN1 group by phosphorylation.

Genes
- MAOA (102543584): amine oxidase [flavin-containing] A [K00274; EC 1.4.3.4]
- MAOB (102543830): amine oxidase [flavin-containing] B [K00274; EC 1.4.3.4]
- TH (102544796): LOW QUALITY PROTEIN: tyrosine 3-monooxygenase [K00501; EC 1.14.16.2]
- CAMKK1 (102529122): calcium/calmodulin-dependent protein kinase kinase 1 isoform X1 [K00908; EC 2.7.11.17]
- DDC (102538646): aromatic-L-amino-acid decarboxylase [K01593; EC 4.1.1.28, 4.1.1.105]
- CALM2 (102531096): calmodulin-2 [K02183]
- 102532310: calmodulin-like [K02183]
- CALM3 (102533842): calmodulin-3 [K02183]
- CALM1 (102539425): calmodulin-1 [K02183]
- CALML5 (102542241): calmodulin-like protein 5 [K02183]
- CALML4 (102544854): LOW QUALITY PROTEIN: calmodulin-like protein 4 [K02183]
- HRAS (102525363): GTPase HRas isoform X1 [K02833]
- SOS2 (102541429): son of sevenless homolog 2 [K03099]
- SOS1 (102543818): son of sevenless homolog 1 isoform X1 [K03099]
- DRD1 (102535792): D(1A) dopamine receptor [K04144]
- DRD2 (102529763): D(2) dopamine receptor isoform X2 [K04145]
- ADORA2A (102544615): adenosine receptor A2a [K04266]
- ADORA2B (102543510): adenosine receptor A2b [K04267]
- PRKACB (102528179): cAMP-dependent protein kinase catalytic subunit beta isoform X1 [K04345; EC 2.7.11.11]
- PRKACA (102534902): cAMP-dependent protein kinase catalytic subunit alpha [K04345; EC 2.7.11.11]
- GNG12 (107033627): guanine nucleotide-binding protein G(I)/G(S)/G(O) subunit gamma-12 [K04347]
- GNG14 (107033717): putative guanine nucleotide-binding protein G(I)/G(S)/G(O) subunit gamma-14 [K04347]
- BDNF (102532564): LOW QUALITY PROTEIN: brain-derived neurotrophic factor [K04355]
- NTRK2 (102536840): BDNF/NT-3 growth factors receptor isoform X1 [K04360; EC 2.7.10.1]
- GRB2 (102532895): growth factor receptor-bound protein 2 [K04364]
- BRAF (102528789): serine/threonine-protein kinase B-raf isoform X1 [K04365; EC 2.7.11.1]
- RAF1 (102543308): RAF proto-oncogene serine/threonine-protein kinase isoform X1 [K04366; EC 2.7.11.1]
- MAP2K1 (102530118): dual specificity mitogen-activated protein kinase kinase 1 [K04368; EC 2.7.12.2]
- MAPK1 (102528720): mitogen-activated protein kinase 1 [K04371; EC 2.7.11.24]
- MAPK3 (102536713): mitogen-activated protein kinase 3 [K04371; EC 2.7.11.24]
- ATF4 (102531881): cyclic AMP-dependent transcription factor ATF-4 [K04374]
- ATF2 (102542128): cyclic AMP-dependent transcription factor ATF-2 isoform X1 [K04450]
- GNAO1 (102532808): guanine nucleotide-binding protein G(o) subunit alpha isoform X1 [K04534]
- GNB1 (102537006): guanine nucleotide-binding protein G(I)/G(S)/G(T) subunit beta-1 [K04536]
- GNB2 (102534586): guanine nucleotide-binding protein G(I)/G(S)/G(T) subunit beta-2 [K04537]
- GNB4 (102544072): guanine nucleotide-binding protein subunit beta-4 [K04538]
- GNB5 (102533271): guanine nucleotide-binding protein subunit beta-5 isoform X1 [K04539]
- GNG3 (102538024): guanine nucleotide-binding protein G(I)/G(S)/G(O) subunit gamma-3 [K04540]
- GNG4 (102545167): guanine nucleotide-binding protein G(I)/G(S)/G(O) subunit gamma-4 [K04541]
- GNG5 (102526370): guanine nucleotide-binding protein G(I)/G(S)/G(O) subunit gamma-5 [K04542]
- GNG10 (116280345): guanine nucleotide-binding protein G(I)/G(S)/G(O) subunit gamma-10 [K04545]
- GNG11 (102536904): guanine nucleotide-binding protein G(I)/G(S)/G(O) subunit gamma-11 [K04546]
- GNG13 (102538587): guanine nucleotide-binding protein G(I)/G(S)/G(O) subunit gamma-13 [K04547]
- GNGT1 (102537146): guanine nucleotide-binding protein G(T) subunit gamma-T1 [K04548]
- GNGT2 (107034536): guanine nucleotide-binding protein G(I)/G(S)/G(O) subunit gamma-T2 isoform X1 [K04549]
- GNAI3 (102525399): guanine nucleotide-binding protein G(i) subunit alpha [K04630]
- GNAI2 (102541755): guanine nucleotide-binding protein G(i) subunit alpha-2 [K04630]
- GNAI1 (102543440): guanine nucleotide-binding protein G(i) subunit alpha-1 isoform X1 [K04630]
- GNAS (102528916): LOW QUALITY PROTEIN: neuroendocrine secretory protein 55 [K04632]
- 102533381: LOW QUALITY PROTEIN: guanine nucleotide-binding protein G(s) subunit alpha isoforms XLas [K04632]
- SLC6A3 (102539205): solute carrier family 6 (neurotransmitter transporter, dopamine) member 3 [K05036]
- GRIN1 (102542783): glutamate receptor ionotropic, NMDA 1 [K05208]
- GRIN2A (102528001): glutamate receptor ionotropic, NMDA 2A [K05209]
- GRIN2B (102537026): glutamate receptor ionotropic, NMDA 2B [K05210]
- GRIN2C (102527963): glutamate receptor ionotropic, NMDA 2C [K05211]
- GRIN2D (102532699): glutamate receptor ionotropic, NMDA 2D [K05212]
- GRIN3A (102543122): glutamate receptor ionotropic, NMDA 3A [K05213]
- GRIN3B (102529035): glutamate receptor ionotropic, NMDA 3B [K05214]
- NPY (102533397): pro-neuropeptide Y [K05232]
- CRH (102530101): corticoliberin isoform X2 [K05256]
- CAMK4 (102539084): calcium/calmodulin-dependent protein kinase type IV isoform X2 [K05869; EC 2.7.11.17]
- CREB1 (102531048): cyclic AMP-responsive element-binding protein 1 isoform X1 [K05870]
- HDAC1 (102531069): histone deacetylase 1 [K06067; EC 3.5.1.98]
- HDAC2 (102540818): histone deacetylase 2 [K06067; EC 3.5.1.98]
- PPP1CB (102532474): serine/threonine-protein phosphatase PP1-beta catalytic subunit [K06269; EC 3.1.3.16]
- PPP1CC (102534257): serine/threonine-protein phosphatase PP1-gamma catalytic subunit isoform X3 [K06269; EC 3.1.3.16]
- PPP1CA (102536752): serine/threonine-protein phosphatase PP1-alpha catalytic subunit [K06269; EC 3.1.3.16]
- SHC1 (102526482): SHC-transforming protein 1 isoform X1 [K06279]
- CAMKK2 (102538414): calcium/calmodulin-dependent protein kinase kinase 2 isoform X5 [K07359; EC 2.7.11.17]
- GNB3 (102530911): guanine nucleotide-binding protein G(I)/G(S)/G(T) subunit beta-3 isoform X2 [K07825]
- GNG2 (102537024): guanine nucleotide-binding protein G(I)/G(S)/G(O) subunit gamma-2 [K07826]
- KRAS (102529990): GTPase KRas isoform X2 [K07827]
- NRAS (102534785): GTPase NRas [K07828]
- ADCY5 (102534219): adenylate cyclase type 5 [K08045; EC 4.6.1.1]
- SLC18A1 (102528246): MFS transporter, DHA1 family, solute carrier family 18 (vesicular amine transporter), member A1/2 [K08155]
- SLC18A2 (102534389): MFS transporter, DHA1 family, solute carrier family 18 (vesicular amine transporter), member A1/2 [K08155]
- ARAF (102529339): serine/threonine-protein kinase A-Raf isoform X1 [K08845; EC 2.7.11.1]
- FOSB (102540579): protein FosB [K09029]
- CREB5 (102540303): cyclic AMP-responsive element-binding protein 5 isoform X5 [K09047]
- CREB3L3 (102534415): cyclic AMP-responsive element-binding protein 3-like protein 3 isoform X1 [K09048]
- CREB3L4 (102534951): cyclic AMP-responsive element-binding protein 3-like protein 4 isoform X1 [K09048]
- CREB3L1 (102538690): cyclic AMP-responsive element-binding protein 3-like protein 1 [K09048]
- CREB3 (102541872): cyclic AMP-responsive element-binding protein 3 [K09048]
- CREB3L2 (102544965): cyclic AMP-responsive element-binding protein 3-like protein 2 [K09048]
- ATF6B (102530505): cyclic AMP-dependent transcription factor ATF-6 beta [K09049]
- H2AB1 (102525988): histone H2A-Bbd type 2/3-like [K11251]
- H2AZ1 (102526714): histone H2A.Z [K11251]
- 102528575: histone H2A type 1 [K11251]
- 102531117: histone H2A type 1-J [K11251]
- 102532266: histone H2A type 2-A [K11251]
- MACROH2A1 (102533040): core histone macro-H2A.1 isoform X1 [K11251]
- 102533078: histone H2A type 1 [K11251]
- H2AZ2 (102533720): histone H2A.V [K11251]
- 102533785: histone H2A type 1 [K11251]
- 102534827: histone H2A type 1-C [K11251]
- 102537018: histone H2A type 1-A-like [K11251]
- H2AC20 (102537032): histone H2A type 2-C [K11251]
- H2AC1 (102537258): histone H2A type 1-A [K11251]
- H2AC21 (102537274): histone H2A type 2-B [K11251]
- MACROH2A2 (102537668): core histone macro-H2A.2 [K11251]
- H2AJ (102538206): histone H2A.J [K11251]
- 102538593: histone H2A type 1-H-like [K11251]
- 102538847: histone H2A type 1-H-like [K11251]
- 102539566: histone H2A type 1-D-like [K11251]
- 102543965: histone H2A-Bbd type 1-like [K11251]
- H2AC25 (102545699): histone H2A type 3 [K11251]
- 107032866: histone H2A type 1-B/E [K11251]
- 107035023: histone H2A type 1-like [K11251]
- 107035107: histone H2A-Bbd type 2/3-like [K11251]
- 116284404: histone H2A-beta, sperm [K11251]
- H2AC4 (116284485): histone H2A type 1-B/E [K11251]
- H2BK1 (102527075): late histone H2B.L4 [K11252]
- 102527798: histone H2B type 1 [K11252]
- 102528058: histone H2B type 1-N isoform X3 [K11252]
- 102532520: histone H2B type 2-E [K11252]
- 102533559: histone H2B type 1-like [K11252]
- 102533814: histone H2B type 1-M [K11252]
- 102534331: histone H2B type 1-like [K11252]
- 102536561: histone H2B type 2-F isoform X3 [K11252]
- H2BC21 (102536792): histone H2B type 2-E [K11252]
- 102537796: histone H2B type 1-J-like [K11252]
- 102539294: histone H2B type 1-A [K11252]
- 102539536: histone H2B type 1-A-like [K11252]
- 102540062: histone H2B type 1 [K11252]
- 102540800: histone H2B type 1-B-like [K11252]
- H2BC26 (102545442): histone H2B type 3-B [K11252]
- 102545543: histone H2B type F-M-like [K11252]
- 116279262: histone H2B type F-M-like [K11252]
- H3-3A (102526223): histone H3.3 [K11253]
- 102527239: histone H3.3-like [K11253]
- 102532015: histone H3 [K11253]
- H3-3B (102535368): histone H3.3 [K11253]
- 102536319: histone H3 [K11253]
- H4C1 (102537048): histone H3.1-like [K11253]
- H3C2 (102541047): histone H3.1-like [K11253]
- H3-4 (102545945): histone H3.1 [K11253]
- 102532586: histone H4 isoform X1 [K11254]
- 102534079: histone H4 [K11254]
- H4C2 (107032840): histone H4 [K11254]
- HAT1 (102531252): histone acetyltransferase type B catalytic subunit isoform X3 [K11303; EC 2.3.1.48]
- HDAC3 (102539664): histone deacetylase 3 isoform X1 [K11404; EC 3.5.1.98]
- HDAC8 (102529012): histone deacetylase 8 isoform X1 [K11405; EC 3.5.1.98]
- HDAC4 (102529587): LOW QUALITY PROTEIN: histone deacetylase 4 [K11406; EC 3.5.1.98]
- HDAC5 (102540547): histone deacetylase 5 isoform X4 [K11406; EC 3.5.1.98]
- HDAC6 (102534539): histone deacetylase 6 isoform X1 [K11407; EC 3.5.1.98]
- HDAC7 (102527906): histone deacetylase 7 isoform X1 [K11408; EC 3.5.1.98]
- HDAC9 (102538873): histone deacetylase 9 isoform X10 [K11409; EC 3.5.1.98]
- HDAC11 (102537312): histone deacetylase 11 isoform X1 [K11418; EC 3.5.1.98]
- SLC29A3 (102535028): solute carrier family 29 (equilibrative nucleoside transporter), member 1/2/3 [K15014]
- SLC29A1 (102535138): solute carrier family 29 (equilibrative nucleoside transporter), member 1/2/3 [K15014]
- SLC29A2 (102536114): solute carrier family 29 (equilibrative nucleoside transporter), member 1/2/3 [K15014]
- PDYN (102536360): proenkephalin-B [K15840]
- PKIA (102538481): cAMP-dependent protein kinase inhibitor alpha [K15985]
- SHC2 (102526634): SHC-transforming protein 2 isoform X1 [K17447]
- SHC3 (102541852): SHC-transforming protein 3 [K17448]
- SHC4 (102528702): SHC-transforming protein 4 [K17449]
- HDAC10 (102531898): polyamine deacetylase HDAC10 isoform X2 [K18671; EC 3.5.1.98]
